FMN biosynthesis in Flavobacterium cyanobacteriorum

Class: Cofactor biosynthesis. Proteins placed by automatic annotation (unreviewed entries).

Sub-pathway: FMN from riboflavin (ATP route)
Step 1 of 1: riboflavin kinase (EC 2.7.1.26); FAD synthase (EC 2.7.7.2). Genes: ribF (CHU92_11070, A0A255Z0T4)
  riboflavin + ATP = FMN + ADP + H(+) [RHEA:14357]
  FMN + ATP + H(+) = FAD + diphosphate [RHEA:17237]
